# Protein kinase C (Protein kinase C alpha type, Prkca, UniProt P20444)

Organism: Mus musculus
EC: 2.7.11.13

## Function
Calcium-activated, phospholipid- and diacylglycerol (DAG)-dependent serine/threonine-protein kinase that is involved in positive and negative regulation of cell proliferation, apoptosis, differentiation, migration and adhesion, cardiac hypertrophy, angiogenesis, platelet function and inflammation, by directly phosphorylating targets such as RAF1, BCL2, CSPG4, TNNT2/CTNT, or activating signaling cascades involving MAPK1/3 (ERK1/2) and RAP1GAP. Depending on the cell type, is involved in cell proliferation and cell growth arrest by positive and negative regulation of the cell cycle. Can promote cell growth by phosphorylating and activating RAF1, which mediates the activation of the MAPK/ERK signaling cascade, and/or by up-regulating CDKN1A, which facilitates active cyclin-dependent kinase (CDK) complex formation. In cells stimulated by the phorbol ester PMA, can trigger a cell cycle arrest program which is associated with the accumulation of the hyper-phosphorylated growth-suppressive form of RB1 and induction of the CDK inhibitors CDKN1A and CDKN1B. Depending on the cell type, exhibits anti-apoptotic function and protects cells from apoptosis by suppressing the p53/TP53-mediated activation of IGFBP3, or mediates anti-apoptotic action by phosphorylating BCL2. During macrophage differentiation induced by macrophage colony-stimulating factor (CSF1), is translocated to the nucleus and is associated with macrophage development. After wounding, translocates from focal contacts to lamellipodia and participates in the modulation of desmosomal adhesion. Plays a role in cell motility by phosphorylating CSPG4, which induces association of CSPG4 with extensive lamellipodia at the cell periphery and polarization of the cell accompanied by increases in cell motility. During chemokine-induced CD4(+) T cell migration, phosphorylates CDC42-guanine exchange factor DOCK8 resulting in its dissociation from LRCH1 and the activation of GTPase CDC42 (By similarity). Negatively regulates myocardial contractility and positively regulates angiogenesis, platelet aggregation and thrombus formation in arteries. Mediates hypertrophic growth of neonatal cardiomyocytes, in part through a MAPK1/3 (ERK1/2)-dependent signaling pathway, and upon PMA treatment, is required to induce cardiomyocyte hypertrophy up to heart failure and death, by increasing protein synthesis, protein-DNA ratio and cell surface area. Regulates cardiomyocyte function by phosphorylating cardiac troponin T (TNNT2/CTNT), which induces significant reduction in actomyosin ATPase activity, myofilament calcium sensitivity and myocardial contractility. In angiogenesis, is required for full endothelial cell migration, adhesion to vitronectin (VTN), and vascular endothelial growth factor A (VEGFA)-dependent regulation of kinase activation and vascular tube formation. Involved in the stabilization of VEGFA mRNA at post-transcriptional level and mediates VEGFA-induced cell proliferation. In the regulation of calcium-induced platelet aggregation, mediates signals from the CD36/GP4 receptor for granule release, and activates the integrin heterodimer ITGA2B-ITGB3 through the RAP1GAP pathway for adhesion. During response to lipopolysaccharides (LPS), may regulate selective LPS-induced macrophage functions involved in host defense and inflammation. But in some inflammatory responses, may negatively regulate NF-kappa-B-induced genes, through IL1A-dependent induction of NF-kappa-B inhibitor alpha (NFKBIA/IKBA). Upon stimulation with 12-O-tetradecanoylphorbol-13-acetate (TPA), phosphorylates EIF4G1, which modulates EIF4G1 binding to MKNK1 and may be involved in the regulation of EIF4E phosphorylation. Phosphorylates KIT, leading to inhibition of KIT activity. Phosphorylates ATF2 which promotes cooperation between ATF2 and JUN, activating transcription.

## Regulation
DG(18:0/20:4(5Z,8Z,11Z,14Z)/0:0) activates (+) Protein kinase C
Calcium activates (+) Protein kinase C
DG(16:0/20:4(5Z,8Z,11Z,14Z)/0:0) activates (+) Protein kinase C
Protein kinase C activates (+) ERK1, ERK2
Protein kinase C activates (+) Inhibitor of nuclear factor kappa-B kinase
DG activates (+) Protein kinase C
Diacylglycerol activates (+) Protein kinase C
Protein kinase C activates (+) Calcium
Protein kinase C activates (+) STAT5A homodimer complex
Protein kinase C activates (+) STAT5B homodimer complex
Receptor tyrosine-protein kinase erbB-2 activates (+) Protein kinase C